Organism: Methylophaga nitratireducenticrescens. Proteins placed by automatic annotation (unreviewed entries).

Other members. Genes: lspA (Q7A_1329, I1XIE2)

Pathway: lipoprotein biosynthesis (signal peptide cleavage) (protein modification) in Methylophaga nitratireducenticrescens.
